Protein biosynthesis > translation initiation > eIF2A-eIF5B initiator tRNA carrier complex > component eIF2A
Populus trichocarpa, MapMan bin assignment (PLAZA 5.0)

Identifier: 17.4.3.1
Parent bin: Protein biosynthesis > translation initiation > eIF2A-eIF5B initiator tRNA carrier complex

Genes assigned to this bin (1):
- LOC18104583 (uncharacterized LOC18104583)
